MapMan bin: Cell cycle organisation > cytokinesis > preprophase microtubule organization > TON1-TRM-PP2A (TTP) preprophase band formation complex > component TRM
Species: Oropetium thomaeum
Database: MapMan bin assignment (PLAZA 5.0)
Identifier: 13.4.1.2.2
Parent bin: Cell cycle organisation > cytokinesis > preprophase microtubule organization > TON1-TRM-PP2A (TTP) preprophase band formation complex

Genes assigned to this bin (2):
- Ot_Chr7_g16766
- Ot_Chr2_gn32201
